One subsystem of Path2Models BMID000000140358, a genome-scale metabolic model of Xanthomonas campestris pv. vesicatoria (strain 85-10): 20 reactions and 26 genes.
The model assigns no subsystems; reactions are grouped by the KEGG pathway of their KEGG reaction, so a group may be only a fragment of its pathway. Arrows are two-way because the pipeline did not curate directions.

1. alpha-D-Glucose 1-phosphate 1,6-phosphomutase, EC 5.4.2.10, 5.4.2.2, 5.4.2.5, 5.4.2.6, 5.4.2.8
   alpha-D-glucose 6-phosphate(2-) <-> alpha-D-glucose 1-phosphate(2-)  (intracellular)
   Genes: XCV3703 or XCV4025 or MetaCyc_GJF8_3806_MONOMER

2. UTP:alpha-D-glucose-1-phosphate uridylyltransferase, EC 2.7.7.9
   H(+) + diphosphate(3-) + UDP-D-glucose(2-) <-> H(+) + UTP (3-) + alpha-D-glucose 1-phosphate(2-)  (intracellular)
   Genes: XCV2490 or MetaCyc_GJF8_2567_MONOMER

3. UDP-glucose:alpha-D-galactose-1-phosphate uridylyltransferase, EC 2.7.7.12
   alpha-D-galactose 1-phosphate(2-) + UDP-D-glucose(2-) <-> alpha-D-glucose 1-phosphate(2-) + UDP-alpha-D-galactose  (intracellular)

4. UDP-glucose 4-epimerase, EC 5.1.3.2
   UDP-D-glucose(2-) <-> UDP-alpha-D-galactose  (intracellular)
   Genes: XCV3859 or MetaCyc_GJF8_3962_MONOMER

5. UDP-D-galactopyranose furanomutase, EC 5.4.99.9
   UDP-alpha-D-galactose <-> UDP-alpha-D-galactofuranose  (intracellular)
   Genes: MetaCyc_GJF8_3964_MONOMER

6. UTP:D-Tagatose 6-phosphate 1-phosphotransferase, EC 2.7.1.11
   2 H(+) + D-tagatose 1,6-bisphosphate + UDP <-> UTP (3-) + D-tagatofuranose 6-phosphate(2-)  (intracellular)
   Genes: XCV3554

7. ATP:D-tagatose-6-phosphate 1-phosphotransferase, EC 2.7.1.11, 2.7.1.144, 2.7.1.145, 2.7.1.56
   H(+) + D-tagatose 1,6-bisphosphate + ADP <-> ATP + D-tagatofuranose 6-phosphate(2-)  (intracellular)
   Genes: XCV3554

8. CTP:D-Tagatose 6-phosphate 1-phosphotransferase, EC 2.7.1.11
   2 H(+) + D-tagatose 1,6-bisphosphate + CDP <-> CTP(3-) + D-tagatofuranose 6-phosphate(2-)  (intracellular)
   Genes: XCV3554

9. ITP:D-Tagatose 6-phosphate 1-phosphotransferase, EC 2.7.1.11
   2 H(+) + D-tagatose 1,6-bisphosphate + IDP <-> ITP(3-) + D-tagatofuranose 6-phosphate(2-)  (intracellular)
   Genes: XCV3554

10. ATP:alpha-D-glucose 6-phosphotransferase, EC 2.7.1.1, 2.7.1.2
   H(+) + alpha-D-glucose 6-phosphate(2-) + ADP <-> ATP + alpha-D-glucose  (intracellular)
   Genes: XCV2236 or XCV3204 or XCV3251

11. Lactose galactohydrolase, EC 3.2.1.108, 3.2.1.23
   H2O + lactose <-> D-galactopyranose + alpha-D-glucose  (intracellular)
   Genes: XCV1359 or XCV4356

12. alpha-D-Glucose 6-phosphate phosphohydrolase, EC 3.1.3.9
   H2O + alpha-D-glucose 6-phosphate(2-) <-> phosphate + alpha-D-glucose  (intracellular)
   Genes: XCV2236 or XCV3204 or XCV3251

13. D-Galactose:NAD+ 1-oxidoreductase, EC 1.1.1.48
   H(+) + NADH(2-) + D-galactono-1,4-lactone <-> NAD(+) + D-galactopyranose  (intracellular)
   Genes: XCV0847

14. D-Galactose:NADP+ 1-oxidoreductase, EC 1.1.1.120, 1.1.1.48
   H(+) + D-galactono-1,4-lactone + NADPH <-> NADP(+) + D-galactopyranose  (intracellular)
   Genes: XCV0847

15. Galactan galactohydrolase, EC 3.2.1.23
   H2O + galactan <-> galactan + D-galactopyranose  (intracellular)
   Genes: XCV1359 or XCV3214 or XCV4356

16. 2-dehydro-3-deoxy-D-galactonate-6-phosphate D-glyceraldehyde-3-phosphate-lyase (pyruvate-forming), EC 4.1.2.21
   pyruvate + D-glyceraldehyde 3-phosphate <-> 6-phosphonato-2-dehydro-3-deoxy-D-galactate(3-)  (intracellular)
   Genes: XCV1797 or MetaCyc_GJF8_1845_MONOMER

17. ATP:2-dehydro-3-deoxy-galactonokinase, EC 2.7.1.58
   H(+) + ADP + 6-phosphonato-2-dehydro-3-deoxy-D-galactate(3-) <-> 2-dehydro-3-deoxy-D-galactonate + ATP  (intracellular)
   Genes: XCV1794 or MetaCyc_GJF8_1842_MONOMER

18. D-Galactonate hydro-lyase, EC 4.2.1.6
   D-galactonate <-> 2-dehydro-3-deoxy-D-galactonate + H2O  (intracellular)
   Genes: XCV1796 or MetaCyc_GJF8_1844_MONOMER

19. sucrose glucohydrolase, EC 3.2.1.10, 3.2.1.20, 3.2.1.26, 3.2.1.48
   sucrose + H2O <-> beta-D-fructofuranose + D-glucopyranose  (intracellular)
   Genes: XCV2800 or XCV2803 or XCV3431

20. N-acetyl-D-galactosamine 6-phosphate amidohydrolase, EC 3.5.1.25
   H2O + N-acetyl-D-galactosamine 6-phosphate <-> acetate + D-galactosamine 6-phosphate  (intracellular)
   Genes: MetaCyc_GJF8_786_MONOMER

Subsystem: Galactose metabolism